One subsystem of Gut microbiome atlas model msp_0849, a genome-scale metabolic model of unclassified Alistipes (metagenomic species pangenome msp_0849): 3 reactions.
The model file names no subsystems; reactions are grouped by the subsystem or pathway that their identifiers have in BiGG, VMH, KEGG or MetaCyc, so a group may be only a fragment of its pathway.

- D-fructose-6-phosphate + Glyceraldehyde3-phosphate ⇌ D-Xylulose5-phosphate + D-Erythrose4-phosphate in the cytosol. D-Fructose 6-phosphate:D-glyceraldehyde-3-phosphate glycolaldehyde (EC 2.2.1.1), no gene assigned.
- Sedoheptulose 1,7-bisphosphate ⇌ Glycerone-phosphate + D-Erythrose4-phosphate in the cytosol. Sedoheptulose 1,7-bisphosphate D-glyceraldehyde-3-phosphate-lyase (EC 4.1.2.13), no gene assigned.
- ATP + Volemulose → ADP + Sedoheptulose7-phosphate in the cytosol. ATP:sedoheptulose 7-phosphate (EC 2.7.1.14), no gene assigned.

Subsystem: Carbon fixation in photosynthetic organisms